Pathway: Biosynthesis of various plant secondary metabolites - Paraburkholderia pallida
KEGG pathway ppai00999
Organism: Paraburkholderia pallida (Prokaryotes > Bacteria > Betaproteobacteria > Paraburkholderia)
Derived from the reference map by orthology, which does not show that the pathway is active here.
Class: Metabolism > Biosynthesis of other secondary metabolites

Reactions:
  L-Methionine => S-Adenosyl-L-methionine. Orthophosphate + Diphosphate + S-Adenosyl-L-methionine <=> ATP + L-Methionine + H2O (R00177, EC 2.5.1.6). Catalysed by S-adenosylmethionine synthetase: E1956_02385.
  cis-beta-D-Glucosyl-2-hydroxycinnamate => cis-2-Hydroxycinnamate. cis-beta-D-Glucosyl-2-hydroxycinnamate + H2O <=> cis-2-Hydroxycinnamate + D-Glucose (R04998, EC 3.2.1.21). Catalysed by beta-glucosidase: E1956_10780.
  3-Dehydroshikimate => 3,5-Dehydroshikimate. 3-Dehydroshikimate + NADP+ <=> 3,5-Dehydroshikimate + NADPH + H+ (R12885, EC 1.1.1.25). Catalysed by shikimate dehydrogenase: aroE (E1956_36625), aroE (E1956_05380).
